Organism: Vibrio galatheae. Proteins placed by automatic annotation (unreviewed entries).

Sub-pathway: (R)-lactate from methylglyoxal
Step 1 of 2: lactoylglutathione lyase (EC 4.4.1.5). Genes: TW81_18080 (A0A0F4NEF3)
  (R)-S-lactoylglutathione = methylglyoxal + glutathione [RHEA:19069]
Step 2 of 2: hydroxyacylglutathione hydrolase (EC 3.1.2.6). Genes: gloB (TW81_14630, A0A0F4NGT7)
  an S-(2-hydroxyacyl)glutathione + H2O = a 2-hydroxy carboxylate + glutathione + H(+) [RHEA:21864]

Pathway: methylglyoxal degradation (secondary metabolite metabolism) in Vibrio galatheae.
